Propanoate metabolism in Lachnospiraceae nov ERR2221344
Subsystem of AGORA2 Lachnospiraceae nov ERR2221344, a genome-scale metabolic model of Lachnospiraceae nov ERR2221344, version 2.01. It holds 5 reactions and 15 genes.
Reactions are grouped by the subsystem they have in other AGORA2 strains.

1. S Propane 1 2 diol dehydratase, EC 4.2.1.28
   (S)-propane-1,2-diol => Water + Propanal  (cytoplasm)
   Genes: ERR2221344.contigs.RAST.CDS.701 or ERR2221344.contigs.RAST.CDS.697 or ERR2221344.contigs.RAST.CDS.700
   MetaNetX MNXR7633

2. Acetoacetyl Coenzyme A:Acetate Coa-Transferase, EC 6.2.1.16
   Acetoacetate + ATP + Coenzyme A => Acetoacetyl-CoA + AMP + Diphosphate  (cytoplasm)
   Genes: (ERR2221344.contigs.RAST.CDS.1617 or ERR2221344.contigs.RAST.CDS.3973) and unknown gene
   Rhea 16120; KEGG R01357; MetaNetX MNXR95136

3. 2-Oxobutanoate formate lyase, EC 2.3.1.54
   2-Oxobutanoate + Coenzyme A => Formate + Propanoyl-CoA  (cytoplasm)
   Genes: ERR2221344.contigs.RAST.CDS.4264 or ERR2221344.contigs.RAST.CDS.481 or ERR2221344.contigs.RAST.CDS.564 or ERR2221344.contigs.RAST.CDS.3250 or ERR2221344.contigs.RAST.CDS.3987 or ERR2221344.contigs.RAST.CDS.4095 or ERR2221344.contigs.RAST.CDS.482
   MetaNetX MNXR3938

4. Phosphate acetyltransferase, EC 2.3.1.8
   hydrogenphosphate + Propanoyl-CoA => Coenzyme A + Propanoyl phosphate  (cytoplasm)
   Genes: ERR2221344.contigs.RAST.CDS.3611 or ERR2221344.contigs.RAST.CDS.2813
   MetaNetX MNXR4501

5. Propionate kinase, EC 2.7.2.1
   ADP + Propanoyl phosphate <=> ATP + Propionate  (cytoplasm)
   Genes: ERR2221344.contigs.RAST.CDS.2814
   MetaNetX MNXR4375